Pathway: Homologous recombination - Moritella yayanosii
KEGG pathway mya03440
Organism: Moritella yayanosii (Prokaryotes > Bacteria > other Gammaproteobacteria > Moritella)
Genes are placed on KEGG's reference pathway by orthology. The organism may not use every step.
Class: Genetic Information Processing > Replication and repair

Genes:
recJ (MORIYA_2558): ssDNA exonuclease, 5' --> 3'-specific [K07462; EC 3.1.-.-]
ssb (MORIYA_3215): Single-stranded DNA-binding protein [K03111]
recF (MORIYA_2979): gap repair protein [K03629]
recO (MORIYA_2538): gap repair protein [K03584]
recR (MORIYA_1441): gap repair protein [K06187]
recA (MORIYA_2519): DNA strand exchange and recombination protein with protease and nuclease activity [K03553]
polA (MORIYA_3070): fused DNA polymerase I 5'->3' exonuclease; 3'->5' polymerase; 3'->5' exonuclease [K02335; EC 2.7.7.7]
ruvA (MORIYA_0079): component of RuvABC resolvasome, regulatory subunit [K03550]
ruvB (MORIYA_0080): holliday junction helicase, subunit B [K03551; EC 5.6.2.4]
ruvC (MORIYA_0078): component of RuvABC resolvasome, endonuclease [K01159; EC 3.1.21.10]
recG (MORIYA_3092): ATP-dependent DNA helicase [K03655; EC 5.6.2.4]
recB (MORIYA_2796): exonuclease V (RecBCD complex), beta subunit [K03582; EC 3.1.11.5]
recC (MORIYA_2797): exonuclease V (RecBCD complex), gamma chain [K03583; EC 3.1.11.5]
recD (MORIYA_2795): exonuclease V (RecBCD complex), alpha chain [K03581; EC 3.1.11.5]
dnaE (MORIYA_3605): DNA polymerase III alpha subunit [K02337; EC 2.7.7.7]
dnaN (MORIYA_2980): DNA polymerase III, beta subunit [K02338; EC 2.7.7.7]
MORIYA_1458: conserved protein of unknown function [K02343; EC 2.7.7.7]
holA (MORIYA_2387): DNA polymerase III subunit delta [K02340; EC 2.7.7.7]
MORIYA_0959: putative DNA polymerase III, delta prime subunit HolB [K02341; EC 2.7.7.7]
MORIYA_0059: DNA polymerase III subunit epsilon [K02342; EC 2.7.7.7]
MORIYA_0351: 3'-5' exonuclease [K02342; EC 2.7.7.7]
dnaQ (MORIYA_2306): DNA polymerase III epsilon subunit [K02342; EC 2.7.7.7]
holC (MORIYA_3457): DNA polymerase III, chi subunit [K02339; EC 2.7.7.7]
MORIYA_3627: DNA polymerase III subunit psi [K02344; EC 2.7.7.7]
priA (MORIYA_2846): Primosome factor n' (replication factor Y) [K04066; EC 5.6.2.4]
MORIYA_1581: conserved protein of unknown function [K04067]
